L-leucine biosynthesis in Halobacillus mangrovi

Class: Amino-acid biosynthesis. Proteins placed by automatic annotation (unreviewed entries).

Sub-pathway: L-leucine from 3-methyl-2-oxobutanoate
Step 1 of 4: 2-isopropylmalate synthase (EC 2.3.3.13). Genes: leuA (HM131_14465, A0A1W5ZXE2)
  3-methyl-2-oxobutanoate + acetyl-CoA + H2O = (2S)-2-isopropylmalate + CoA + H(+) [RHEA:21524]
Step 2 of 4: 3-isopropylmalate dehydratase (EC 4.2.1.33). Genes: leuC (HM131_14455, A0A1W5ZXB4), leuD (HM131_14450, A0A1W5ZXC5)
  (2R,3S)-3-isopropylmalate = (2S)-2-isopropylmalate [RHEA:32287]
Step 3 of 4: 3-isopropylmalate dehydrogenase (EC 1.1.1.85). Genes: leuB (HM131_14460, A0A1W5ZXJ8)
  (2R,3S)-3-isopropylmalate + NAD(+) = 4-methyl-2-oxopentanoate + CO2 + NADH [RHEA:32271]
Step 4 of 4: branched-chain-amino-acid transaminase (EC 2.6.1.42). Genes: HM131_01745 (A0A1W5ZQQ5), ilvE (HM131_14485, A0A1W5ZXF6)
  L-isoleucine + 2-oxoglutarate = (S)-3-methyl-2-oxopentanoate + L-glutamate [RHEA:24801]
  L-valine + 2-oxoglutarate = 3-methyl-2-oxobutanoate + L-glutamate [RHEA:24813]
  L-leucine + 2-oxoglutarate = 4-methyl-2-oxopentanoate + L-glutamate [RHEA:18321]
